Coenzyme metabolism > tetrapyrrol biosynthesis > heme biosynthesis and modification
Tripterygium wilfordii, MapMan bin assignment (PLAZA 5.0)

Identifier: 7.12.5
Parent bin: Coenzyme metabolism > tetrapyrrol biosynthesis
Child terms with annotated genes: Coenzyme metabolism > tetrapyrrol biosynthesis > heme biosynthesis and modification > ferrochelatase (4); Coenzyme metabolism > tetrapyrrol biosynthesis > heme biosynthesis and modification > heme oxygenase (2); Coenzyme metabolism > tetrapyrrol biosynthesis > heme biosynthesis and modification > phytochromobilin synthase (1)

Coenzyme metabolism > tetrapyrrol biosynthesis > heme biosynthesis and modification > ferrochelatase (4):
TWI79G0872, TWI31G0257, TWI34G1679, TWI32G1042

Coenzyme metabolism > tetrapyrrol biosynthesis > heme biosynthesis and modification > heme oxygenase (2):
TWI34G0734, TWI36G0881

Coenzyme metabolism > tetrapyrrol biosynthesis > heme biosynthesis and modification > phytochromobilin synthase (1):
TWI79G0828
